AGORA2 Fusobacterium nucleatum 13 3C: Aminosugar metabolism
Organism: Fusobacterium nucleatum 13 3C
11 reactions and 12 genes.

reaction | equation | compartment | EC | gene rule | PMID
N-acetylgalactosamine-6-phosphate amidohydrolase | N-Acetyl-D-galactosamine 6-phosphate + H2O => Acetate + D-galactosamine-6-phosphate | cytosol | 3.5.1.25 | HMPREF2085_RS06395 | -
N-acetylmannosamine 6-phosphate epimerase | N-acetyl-D-mannosamine 6-phosphate(2-) <=> N-acetyl-D-glucosamine 6-phosphate(2-) | cytosol | 5.1.3.9 | HMPREF2085_RS05250 | -
N-Acetylglucosamine-6-Phosphate Deacetylase | N-acetyl-D-glucosamine 6-phosphate(2-) + H2O => Acetate + D-Glucosamine 6-phosphate | cytosol | 3.5.1.25 | HMPREF2085_RS06395 | -
Glucosamine-6-Phosphate Deaminase | D-Glucosamine 6-phosphate + H2O => D-Fructose 6-phosphate + Ammonium | cytosol | 3.5.99.6 | HMPREF2085_RS06345 | -
Glutamine-Fructose-6-Phosphate Transaminase | D-Fructose 6-phosphate + L-glutamine => D-Glucosamine 6-phosphate + L-glutamate | cytosol | 2.6.1.16 | HMPREF2085_RS10075 | -
UDP-N-Acetylglucosamine Diphosphorylase | N-Acetyl-D-glucosamine 1-phosphate + H+ + UTP => Diphosphate + UDP-N-acetyl-alpha-D-glucosamine(2-) | cytosol | 2.7.7.23 | HMPREF2085_RS00870 and HMPREF2085_RS00870 | -
UDP-N-acetylglucosamine 2-epimerase | UDP-N-acetyl-alpha-D-glucosamine(2-) <=> UDP-N-acetyl-D-mannosamine | cytosol | 5.1.3.14 | HMPREF2085_RS02940 | -
UDP-N-acetyl-D-glucosamine 2-epimerase (Hydrolysis) | H2O + UDP-N-acetyl-alpha-D-glucosamine(2-) <=> N-acetyl-D-mannosamine + H+ + UDP | cytosol | 3.2.1.183, 5.1.3.14, 5.1.3.7 | HMPREF2085_RS02940 | -
N-acetylneuraminate synthase | N-acetyl-D-mannosamine + H2O + Phosphoenolpyruvate => N-acetylneuraminate + phosphate | cytosol | 2.5.1.56, 4.1.3.19 | HMPREF2085_RS02930 | -
UDP-N-acetylglucosamine acyltransferase | (R)-3-Hydroxytetradecanoyl-[acyl-carrier protein] + UDP-N-acetyl-alpha-D-glucosamine(2-) <=> acyl carrier protein + UDP-3-O-(3-hydroxytetradecanoyl)-N-acetylglucosamine | cytosol | 2.3.1.129 | HMPREF2085_RS09335 or (HMPREF2085_RS03955 or HMPREF2085_RS07915 or HMPREF2085_RS06460) | -
UDP-N-acetylglucosamine 1-carboxyvinyltransferase (EC 2.5.1.7) | Phosphoenolpyruvate + UDP-N-acetyl-alpha-D-glucosamine(2-) <=> phosphate + UDP-N-acetyl-3-O-(1-carboxyvinyl)-D-glucosamine | cytosol | 2.5.1.7 | HMPREF2085_RS11535 | -